# Tp57577_TGAC_v2_gene7662 targets

Organism: Trifolium pratense
Source: PlantRegMap
Method: promoter scan with the factor's binding motif, no further support

Genes with the motif in their promoter (461):
Tp57577_TGAC_v2_gene10012, Tp57577_TGAC_v2_gene10145, Tp57577_TGAC_v2_gene10365, Tp57577_TGAC_v2_gene10421, Tp57577_TGAC_v2_gene10476, Tp57577_TGAC_v2_gene10640, Tp57577_TGAC_v2_gene10721, Tp57577_TGAC_v2_gene10834, Tp57577_TGAC_v2_gene10856, Tp57577_TGAC_v2_gene1103, Tp57577_TGAC_v2_gene11153, Tp57577_TGAC_v2_gene11162, Tp57577_TGAC_v2_gene11238, Tp57577_TGAC_v2_gene11324, Tp57577_TGAC_v2_gene11347, Tp57577_TGAC_v2_gene11416, Tp57577_TGAC_v2_gene11480, Tp57577_TGAC_v2_gene11491, Tp57577_TGAC_v2_gene11602, Tp57577_TGAC_v2_gene11804, Tp57577_TGAC_v2_gene11869, Tp57577_TGAC_v2_gene12025, Tp57577_TGAC_v2_gene12129, Tp57577_TGAC_v2_gene12136, Tp57577_TGAC_v2_gene12165,
Tp57577_TGAC_v2_gene12276, Tp57577_TGAC_v2_gene12311, Tp57577_TGAC_v2_gene12362, Tp57577_TGAC_v2_gene12369, Tp57577_TGAC_v2_gene12444, Tp57577_TGAC_v2_gene12450, Tp57577_TGAC_v2_gene12473, Tp57577_TGAC_v2_gene1263, Tp57577_TGAC_v2_gene12642, Tp57577_TGAC_v2_gene12721, Tp57577_TGAC_v2_gene12767, Tp57577_TGAC_v2_gene1279, Tp57577_TGAC_v2_gene13008, Tp57577_TGAC_v2_gene13056, Tp57577_TGAC_v2_gene13061, Tp57577_TGAC_v2_gene13296, Tp57577_TGAC_v2_gene13343, Tp57577_TGAC_v2_gene13351, Tp57577_TGAC_v2_gene13374, Tp57577_TGAC_v2_gene13415, Tp57577_TGAC_v2_gene1344, Tp57577_TGAC_v2_gene13511, Tp57577_TGAC_v2_gene13548, Tp57577_TGAC_v2_gene13619, Tp57577_TGAC_v2_gene1373,
Tp57577_TGAC_v2_gene13762, Tp57577_TGAC_v2_gene13774, Tp57577_TGAC_v2_gene13814, Tp57577_TGAC_v2_gene13822, Tp57577_TGAC_v2_gene13877, Tp57577_TGAC_v2_gene13878, Tp57577_TGAC_v2_gene13953, Tp57577_TGAC_v2_gene1408, Tp57577_TGAC_v2_gene14089, Tp57577_TGAC_v2_gene14174, Tp57577_TGAC_v2_gene14238, Tp57577_TGAC_v2_gene14272, Tp57577_TGAC_v2_gene14314, Tp57577_TGAC_v2_gene14330, Tp57577_TGAC_v2_gene14365, Tp57577_TGAC_v2_gene14420, Tp57577_TGAC_v2_gene14467, Tp57577_TGAC_v2_gene14589, Tp57577_TGAC_v2_gene14791, Tp57577_TGAC_v2_gene14809, Tp57577_TGAC_v2_gene14857, Tp57577_TGAC_v2_gene14885, Tp57577_TGAC_v2_gene14896, Tp57577_TGAC_v2_gene15060, Tp57577_TGAC_v2_gene1509,
Tp57577_TGAC_v2_gene15110, Tp57577_TGAC_v2_gene15163, Tp57577_TGAC_v2_gene15169, Tp57577_TGAC_v2_gene15173, Tp57577_TGAC_v2_gene15247, Tp57577_TGAC_v2_gene15278, Tp57577_TGAC_v2_gene1544, Tp57577_TGAC_v2_gene15510, Tp57577_TGAC_v2_gene15542, Tp57577_TGAC_v2_gene15545, Tp57577_TGAC_v2_gene15546, Tp57577_TGAC_v2_gene15563, Tp57577_TGAC_v2_gene15592, Tp57577_TGAC_v2_gene15604, Tp57577_TGAC_v2_gene15941, Tp57577_TGAC_v2_gene16213, Tp57577_TGAC_v2_gene1627, Tp57577_TGAC_v2_gene16407, Tp57577_TGAC_v2_gene16434, Tp57577_TGAC_v2_gene16438, Tp57577_TGAC_v2_gene1645, Tp57577_TGAC_v2_gene16455, Tp57577_TGAC_v2_gene1648, Tp57577_TGAC_v2_gene16487, Tp57577_TGAC_v2_gene16494,
Tp57577_TGAC_v2_gene16667, Tp57577_TGAC_v2_gene16794, Tp57577_TGAC_v2_gene1692, Tp57577_TGAC_v2_gene1696, Tp57577_TGAC_v2_gene17035, Tp57577_TGAC_v2_gene17100, Tp57577_TGAC_v2_gene17117, Tp57577_TGAC_v2_gene17126, Tp57577_TGAC_v2_gene17285, Tp57577_TGAC_v2_gene17355, Tp57577_TGAC_v2_gene17371, Tp57577_TGAC_v2_gene17468, Tp57577_TGAC_v2_gene17649, Tp57577_TGAC_v2_gene17820, Tp57577_TGAC_v2_gene17907, Tp57577_TGAC_v2_gene17952, Tp57577_TGAC_v2_gene18022, Tp57577_TGAC_v2_gene18067, Tp57577_TGAC_v2_gene18077, Tp57577_TGAC_v2_gene1819, Tp57577_TGAC_v2_gene18234, Tp57577_TGAC_v2_gene18236, Tp57577_TGAC_v2_gene18386, Tp57577_TGAC_v2_gene18390, Tp57577_TGAC_v2_gene18413,
Tp57577_TGAC_v2_gene18672, Tp57577_TGAC_v2_gene18773, Tp57577_TGAC_v2_gene18815, Tp57577_TGAC_v2_gene18865, Tp57577_TGAC_v2_gene18886, Tp57577_TGAC_v2_gene18998, Tp57577_TGAC_v2_gene19050, Tp57577_TGAC_v2_gene19150, Tp57577_TGAC_v2_gene19261, Tp57577_TGAC_v2_gene19380, Tp57577_TGAC_v2_gene19432, Tp57577_TGAC_v2_gene19537, Tp57577_TGAC_v2_gene19603, Tp57577_TGAC_v2_gene19692, Tp57577_TGAC_v2_gene19724, Tp57577_TGAC_v2_gene19805, Tp57577_TGAC_v2_gene19809, Tp57577_TGAC_v2_gene19927, Tp57577_TGAC_v2_gene19991, Tp57577_TGAC_v2_gene20149, Tp57577_TGAC_v2_gene2021, Tp57577_TGAC_v2_gene20250, Tp57577_TGAC_v2_gene20553, Tp57577_TGAC_v2_gene20572, Tp57577_TGAC_v2_gene20678,
Tp57577_TGAC_v2_gene20866, Tp57577_TGAC_v2_gene20956, Tp57577_TGAC_v2_gene21005, Tp57577_TGAC_v2_gene2109, Tp57577_TGAC_v2_gene21181, Tp57577_TGAC_v2_gene2119, Tp57577_TGAC_v2_gene21206, Tp57577_TGAC_v2_gene21247, Tp57577_TGAC_v2_gene21260, Tp57577_TGAC_v2_gene21331, Tp57577_TGAC_v2_gene2154, Tp57577_TGAC_v2_gene21749, Tp57577_TGAC_v2_gene2175, Tp57577_TGAC_v2_gene21812, Tp57577_TGAC_v2_gene21857, Tp57577_TGAC_v2_gene22073, Tp57577_TGAC_v2_gene22259, Tp57577_TGAC_v2_gene22276, Tp57577_TGAC_v2_gene22432, Tp57577_TGAC_v2_gene22462, Tp57577_TGAC_v2_gene22682, Tp57577_TGAC_v2_gene22789, Tp57577_TGAC_v2_gene22820, Tp57577_TGAC_v2_gene22984, Tp57577_TGAC_v2_gene23190,
Tp57577_TGAC_v2_gene23224, Tp57577_TGAC_v2_gene23307, Tp57577_TGAC_v2_gene23325, Tp57577_TGAC_v2_gene23378, Tp57577_TGAC_v2_gene23410, Tp57577_TGAC_v2_gene2345, Tp57577_TGAC_v2_gene23480, Tp57577_TGAC_v2_gene23508, Tp57577_TGAC_v2_gene23590, Tp57577_TGAC_v2_gene23633, Tp57577_TGAC_v2_gene23749, Tp57577_TGAC_v2_gene23883, Tp57577_TGAC_v2_gene24021, Tp57577_TGAC_v2_gene24286, Tp57577_TGAC_v2_gene2434, Tp57577_TGAC_v2_gene24465, Tp57577_TGAC_v2_gene24478, Tp57577_TGAC_v2_gene24501, Tp57577_TGAC_v2_gene24599, Tp57577_TGAC_v2_gene24612, Tp57577_TGAC_v2_gene24623, Tp57577_TGAC_v2_gene24953, Tp57577_TGAC_v2_gene25038, Tp57577_TGAC_v2_gene25259, Tp57577_TGAC_v2_gene25287,
Tp57577_TGAC_v2_gene25317, Tp57577_TGAC_v2_gene25360, Tp57577_TGAC_v2_gene25492, Tp57577_TGAC_v2_gene25538, Tp57577_TGAC_v2_gene2560, Tp57577_TGAC_v2_gene25698, Tp57577_TGAC_v2_gene2577, Tp57577_TGAC_v2_gene2593, Tp57577_TGAC_v2_gene25987, Tp57577_TGAC_v2_gene26063, Tp57577_TGAC_v2_gene26084, Tp57577_TGAC_v2_gene2610, Tp57577_TGAC_v2_gene26320, Tp57577_TGAC_v2_gene26381, Tp57577_TGAC_v2_gene26391, Tp57577_TGAC_v2_gene26457, Tp57577_TGAC_v2_gene26468, Tp57577_TGAC_v2_gene26628, Tp57577_TGAC_v2_gene26646, Tp57577_TGAC_v2_gene26664, Tp57577_TGAC_v2_gene26797, Tp57577_TGAC_v2_gene26822, Tp57577_TGAC_v2_gene2683, Tp57577_TGAC_v2_gene26921, Tp57577_TGAC_v2_gene2693,
Tp57577_TGAC_v2_gene27081, Tp57577_TGAC_v2_gene27103, Tp57577_TGAC_v2_gene27147, Tp57577_TGAC_v2_gene272, Tp57577_TGAC_v2_gene2720, Tp57577_TGAC_v2_gene27299, Tp57577_TGAC_v2_gene27396, Tp57577_TGAC_v2_gene27429, Tp57577_TGAC_v2_gene27667, Tp57577_TGAC_v2_gene27879, Tp57577_TGAC_v2_gene27900, Tp57577_TGAC_v2_gene27942, Tp57577_TGAC_v2_gene27951, Tp57577_TGAC_v2_gene27957, Tp57577_TGAC_v2_gene28212, Tp57577_TGAC_v2_gene28235, Tp57577_TGAC_v2_gene28297, Tp57577_TGAC_v2_gene28403, Tp57577_TGAC_v2_gene28517, Tp57577_TGAC_v2_gene28553, Tp57577_TGAC_v2_gene28556, Tp57577_TGAC_v2_gene28692, Tp57577_TGAC_v2_gene2895, Tp57577_TGAC_v2_gene29137, Tp57577_TGAC_v2_gene29151,
Tp57577_TGAC_v2_gene29260, Tp57577_TGAC_v2_gene29263, Tp57577_TGAC_v2_gene29315, Tp57577_TGAC_v2_gene29340, Tp57577_TGAC_v2_gene29560, Tp57577_TGAC_v2_gene29702, Tp57577_TGAC_v2_gene29800, Tp57577_TGAC_v2_gene29999, Tp57577_TGAC_v2_gene30071, Tp57577_TGAC_v2_gene30131, Tp57577_TGAC_v2_gene30248, Tp57577_TGAC_v2_gene30259, Tp57577_TGAC_v2_gene30428, Tp57577_TGAC_v2_gene30552, Tp57577_TGAC_v2_gene30567, Tp57577_TGAC_v2_gene30599, Tp57577_TGAC_v2_gene30617, Tp57577_TGAC_v2_gene30643, Tp57577_TGAC_v2_gene30687, Tp57577_TGAC_v2_gene30732, Tp57577_TGAC_v2_gene30733, Tp57577_TGAC_v2_gene30802, Tp57577_TGAC_v2_gene3096, Tp57577_TGAC_v2_gene31019, Tp57577_TGAC_v2_gene31037,
Tp57577_TGAC_v2_gene31041, Tp57577_TGAC_v2_gene31118, Tp57577_TGAC_v2_gene31144, Tp57577_TGAC_v2_gene31202, Tp57577_TGAC_v2_gene31318, Tp57577_TGAC_v2_gene3132, Tp57577_TGAC_v2_gene31470, Tp57577_TGAC_v2_gene31518, Tp57577_TGAC_v2_gene31541, Tp57577_TGAC_v2_gene31581, Tp57577_TGAC_v2_gene31640, Tp57577_TGAC_v2_gene31650, Tp57577_TGAC_v2_gene31698, Tp57577_TGAC_v2_gene31765, Tp57577_TGAC_v2_gene31774, Tp57577_TGAC_v2_gene31814, Tp57577_TGAC_v2_gene31823, Tp57577_TGAC_v2_gene32058, Tp57577_TGAC_v2_gene32250, Tp57577_TGAC_v2_gene32284, Tp57577_TGAC_v2_gene32295, Tp57577_TGAC_v2_gene32305, Tp57577_TGAC_v2_gene32317, Tp57577_TGAC_v2_gene32421, Tp57577_TGAC_v2_gene32584,
Tp57577_TGAC_v2_gene32624, Tp57577_TGAC_v2_gene32655, Tp57577_TGAC_v2_gene32689, Tp57577_TGAC_v2_gene32835, Tp57577_TGAC_v2_gene32839, Tp57577_TGAC_v2_gene3286, Tp57577_TGAC_v2_gene32868, Tp57577_TGAC_v2_gene32921, Tp57577_TGAC_v2_gene3294, Tp57577_TGAC_v2_gene3300, Tp57577_TGAC_v2_gene33062, Tp57577_TGAC_v2_gene3313, Tp57577_TGAC_v2_gene33460, Tp57577_TGAC_v2_gene33506, Tp57577_TGAC_v2_gene33713, Tp57577_TGAC_v2_gene33777, Tp57577_TGAC_v2_gene3391, Tp57577_TGAC_v2_gene34004, Tp57577_TGAC_v2_gene34010, Tp57577_TGAC_v2_gene34047, Tp57577_TGAC_v2_gene34091, Tp57577_TGAC_v2_gene34162, Tp57577_TGAC_v2_gene34178, Tp57577_TGAC_v2_gene34180, Tp57577_TGAC_v2_gene34282,
Tp57577_TGAC_v2_gene34546, Tp57577_TGAC_v2_gene34552, Tp57577_TGAC_v2_gene34587, Tp57577_TGAC_v2_gene34617, Tp57577_TGAC_v2_gene34705, Tp57577_TGAC_v2_gene34765, Tp57577_TGAC_v2_gene34838, Tp57577_TGAC_v2_gene3488, Tp57577_TGAC_v2_gene35096, Tp57577_TGAC_v2_gene35157, Tp57577_TGAC_v2_gene35511, Tp57577_TGAC_v2_gene35544, Tp57577_TGAC_v2_gene35694, Tp57577_TGAC_v2_gene35860, Tp57577_TGAC_v2_gene35948, Tp57577_TGAC_v2_gene3603, Tp57577_TGAC_v2_gene36087, Tp57577_TGAC_v2_gene36209, Tp57577_TGAC_v2_gene3625, Tp57577_TGAC_v2_gene36258, Tp57577_TGAC_v2_gene36344, Tp57577_TGAC_v2_gene36385, Tp57577_TGAC_v2_gene36428, Tp57577_TGAC_v2_gene36543, Tp57577_TGAC_v2_gene36656,
Tp57577_TGAC_v2_gene36811, Tp57577_TGAC_v2_gene36890, Tp57577_TGAC_v2_gene3696, Tp57577_TGAC_v2_gene37018, Tp57577_TGAC_v2_gene3705, Tp57577_TGAC_v2_gene3725, Tp57577_TGAC_v2_gene37314, Tp57577_TGAC_v2_gene37461, Tp57577_TGAC_v2_gene37470, Tp57577_TGAC_v2_gene3750, Tp57577_TGAC_v2_gene37547, Tp57577_TGAC_v2_gene37777, Tp57577_TGAC_v2_gene38032, Tp57577_TGAC_v2_gene38090, Tp57577_TGAC_v2_gene3815, Tp57577_TGAC_v2_gene38150, Tp57577_TGAC_v2_gene38239, Tp57577_TGAC_v2_gene38254, Tp57577_TGAC_v2_gene38471, Tp57577_TGAC_v2_gene38687, Tp57577_TGAC_v2_gene38767, Tp57577_TGAC_v2_gene38797, Tp57577_TGAC_v2_gene38801, Tp57577_TGAC_v2_gene38823, Tp57577_TGAC_v2_gene38830,
Tp57577_TGAC_v2_gene39350, Tp57577_TGAC_v2_gene39399, Tp57577_TGAC_v2_gene39494, Tp57577_TGAC_v2_gene39532, Tp57577_TGAC_v2_gene39840, Tp57577_TGAC_v2_gene39873, Tp57577_TGAC_v2_gene39911, Tp57577_TGAC_v2_gene39931, Tp57577_TGAC_v2_gene40119, Tp57577_TGAC_v2_gene40265, Tp57577_TGAC_v2_gene40266, Tp57577_TGAC_v2_gene40390, Tp57577_TGAC_v2_gene40435, Tp57577_TGAC_v2_gene40575, Tp57577_TGAC_v2_gene40687, Tp57577_TGAC_v2_gene40749, Tp57577_TGAC_v2_gene40864, Tp57577_TGAC_v2_gene40865, Tp57577_TGAC_v2_gene4160, Tp57577_TGAC_v2_gene4167, Tp57577_TGAC_v2_gene4213, Tp57577_TGAC_v2_gene4309, Tp57577_TGAC_v2_gene4467, Tp57577_TGAC_v2_gene4500, Tp57577_TGAC_v2_gene4862,
Tp57577_TGAC_v2_gene5139, Tp57577_TGAC_v2_gene5148, Tp57577_TGAC_v2_gene5549, Tp57577_TGAC_v2_gene5594, Tp57577_TGAC_v2_gene5648, Tp57577_TGAC_v2_gene5741, Tp57577_TGAC_v2_gene5842, Tp57577_TGAC_v2_gene5914, Tp57577_TGAC_v2_gene5929, Tp57577_TGAC_v2_gene5973, Tp57577_TGAC_v2_gene6016, Tp57577_TGAC_v2_gene6054, Tp57577_TGAC_v2_gene6058, Tp57577_TGAC_v2_gene6149, Tp57577_TGAC_v2_gene6259, Tp57577_TGAC_v2_gene6458, Tp57577_TGAC_v2_gene6460, Tp57577_TGAC_v2_gene671, Tp57577_TGAC_v2_gene6752, Tp57577_TGAC_v2_gene6758, Tp57577_TGAC_v2_gene6833, Tp57577_TGAC_v2_gene6916, Tp57577_TGAC_v2_gene7174, Tp57577_TGAC_v2_gene7210, Tp57577_TGAC_v2_gene7265,
Tp57577_TGAC_v2_gene735, Tp57577_TGAC_v2_gene7397, Tp57577_TGAC_v2_gene748, Tp57577_TGAC_v2_gene7521, Tp57577_TGAC_v2_gene7784, Tp57577_TGAC_v2_gene7791, Tp57577_TGAC_v2_gene7798, Tp57577_TGAC_v2_gene7829, Tp57577_TGAC_v2_gene8070, Tp57577_TGAC_v2_gene8087, Tp57577_TGAC_v2_gene8097, Tp57577_TGAC_v2_gene8139, Tp57577_TGAC_v2_gene8182, Tp57577_TGAC_v2_gene8184, Tp57577_TGAC_v2_gene8282, Tp57577_TGAC_v2_gene8285, Tp57577_TGAC_v2_gene8402, Tp57577_TGAC_v2_gene8549, Tp57577_TGAC_v2_gene8611, Tp57577_TGAC_v2_gene8647, Tp57577_TGAC_v2_gene8704, Tp57577_TGAC_v2_gene8749, Tp57577_TGAC_v2_gene8750, Tp57577_TGAC_v2_gene8815, Tp57577_TGAC_v2_gene8911,
Tp57577_TGAC_v2_gene9134, Tp57577_TGAC_v2_gene9143, Tp57577_TGAC_v2_gene9170, Tp57577_TGAC_v2_gene9179, Tp57577_TGAC_v2_gene9224, Tp57577_TGAC_v2_gene9359, Tp57577_TGAC_v2_gene9418, Tp57577_TGAC_v2_gene9498, Tp57577_TGAC_v2_gene9603, Tp57577_TGAC_v2_gene9871, Tp57577_TGAC_v2_gene9983
